Base excision repair - Pyrococcus abyssi
KEGG pathway pab03410
Organism: Pyrococcus abyssi (Prokaryotes > Archaea > Methanobacteriota > Pyrococcus)
Genes are placed on KEGG's reference pathway by orthology. The organism may not use every step.
Class: Genetic Information Processing > Replication and repair

## Genes
  nth (PAB0459): nth endonuclease III [K10773; EC 3.2.2.-, 4.2.99.18]
  PAB1465: DNA polymerase sliding clamp [K04802]
  PAB1877: fen1 FLAP endonuclease-1 [K04799; EC 3.1.-.-]
  PAB2002: lig DNA ligase [K10747; EC 6.5.1.1, 6.5.1.6, 6.5.1.7]
  PAB1530: alkA 3-methyladenine DNA glycosylase [K01247; EC 3.2.2.21]
  PAB0474: Thermostable uracil-DNA glycosylase [K21929; EC 3.2.2.27]
  PAB1103: Endonuclease IV [K01151; EC 3.1.21.2]
  recJ-like (PAB0034): recJ-like single-stranded exonuclease recJ homolog [K07462; EC 3.1.-.-]
